Organism: Pseudotabrizicola algicola. Proteins placed by automatic annotation (unreviewed entries).

Sub-pathway: 5-phospho-alpha-D-ribose 1-diphosphate from D-ribose 5-phosphate (route I)
Step 1 of 1: ribose-phosphate diphosphokinase (EC 2.7.6.1). Genes: prs (G3572_14960, A0A6B3RN72)
  D-ribose 5-phosphate + ATP = 5-phospho-alpha-D-ribose 1-diphosphate + AMP + H(+) [RHEA:15609]

Sub-pathway: 5-phospho-alpha-D-ribose 1-diphosphate from D-ribose 5-phosphate (route II)
Step 3 of 3: ribose 1,5-bisphosphate phosphokinase (EC 2.7.4.23). Genes: phnN (G3572_21455, A0A6B3RRG1)
  alpha-D-ribose 1,5-bisphosphate + ATP = 5-phospho-alpha-D-ribose 1-diphosphate + ADP [RHEA:20109]

Not placed at a step:
Member: phosphopentomutase (EC 5.4.2.7). Genes: deoB (G3572_12710, A0A6B3RNN9)
  2-deoxy-alpha-D-ribose 1-phosphate = 2-deoxy-D-ribose 5-phosphate [RHEA:27658]
  alpha-D-ribose 1-phosphate = D-ribose 5-phosphate [RHEA:18793]

Pathway: 5-phospho-alpha-D-ribose 1-diphosphate biosynthesis (metabolic intermediate biosynthesis) in Pseudotabrizicola algicola.
